UMP biosynthesis via salvage pathway in Ferrovibrio terrae

Class: Pyrimidine metabolism. Proteins placed by automatic annotation (unreviewed entries).

Sub-pathway: UMP from uracil
Step 1 of 1: uracil phosphoribosyltransferase (EC 2.4.2.9). Genes: upp (FNB15_18905, A0A516H627)
  UMP + diphosphate = 5-phospho-alpha-D-ribose 1-diphosphate + uracil [RHEA:13017]
